Purine metabolism in Flavobacterium hydatis DSM 2063
Subsystem of EMBL GEMs Flavobacterium hydatis DSM 2063, a genome-scale metabolic model of Flavobacterium hydatis DSM 2063. It holds 3 reactions and 2 genes.
The model file names no subsystems; reactions are grouped by the subsystem or pathway that their identifiers have in BiGG, VMH, KEGG or MetaCyc, so a group may be only a fragment of its pathway.

1. Allantoin transport in via proton symport (ALLTNt2r)
   Allantoin [extracellular space] + H+ [extracellular space] <=> Allantoin [cytosol] + H+ [cytosol]

2. Deoxyadenosine kinase (DADNK), EC 2.7.1.76
   ATP + Deoxyadenosine => ADP + DAMP + H+  (cytosol)
   Genes: WP_035619849.1

3. Deoxyguanosine kinase (DGNSK), EC 2.7.1.113, 2.7.1.145, 2.7.1.74
   ATP + Deoxyguanosine => ADP + DGMP + H+  (cytosol)
   Genes: WP_035617935.1

Genes: WP_035619849.1, WP_035617935.1